Fructose and mannose metabolism in uncultured Gardnerella sp.
Subsystem of 293424.17 (emmamglass/bacterialvaginosis_interactions), a genome-scale metabolic model of uncultured Gardnerella sp.. It holds 4 reactions and 4 genes.
The model file names no subsystems; reactions are grouped by the subsystem or pathway that their identifiers have in BiGG, VMH, KEGG or MetaCyc, so a group may be only a fragment of its pathway.
The model names genes by KEGG entries, such as gva:HMPREF0424_0114. These are probably homologs, not this organism's own genes.

1. D-Fructose 1-phosphate D-glyceraldehyde-3-phosphate-lyase, EC 4.1.2.13
   D-fructose-1-phosphate <-> D-Glyceraldehyde + Glycerone-phosphate  (cytosol)
   Genes: gva:HMPREF0424_0114

2. D-Mannose 6-phosphate 1,6-phosphomutase, EC 5.4.2.8
   D-Mannose1-phosphate <-> D-mannose-6-phosphate  (cytosol)
   Genes: gez:FE251_10270

3. Mannose-1-Phosphate Guanylyltransferase, EC 2.7.7.13
   GTP + D-Mannose1-phosphate -> GDP-mannose + PPi  (cytosol)
   Genes: ful:C4N20_04100

4. ATP:D-fructose 6-phosphotransferase, EC 2.7.1.1, 2.7.1.4
   ATP + D-Fructose <-> ADP + H+ + 6-O-phosphonato-beta-D-fructofuranose  (cytosol)
   Genes: gvh:HMPREF9231_0350